# Glycerophospholipid metabolism - Gluconobacter oxydans H24
KEGG pathway goh00564
Organism: Gluconobacter oxydans H24 (Prokaryotes > Bacteria > Alphaproteobacteria > Gluconobacter)
The steps and any description are KEGG's general ones. This genome's genes are matched to them by orthology.
Class: Metabolism > Lipid metabolism

Phosphatidylcholine (PC) biosynthesis, PE => PC (module M00091, complete in this genome):
1. Phosphatidylethanolamine => Phosphatidyl-N-methylethanolamine. S-Adenosyl-L-methionine + Phosphatidylethanolamine <=> S-Adenosyl-L-homocysteine + Phosphatidyl-N-methylethanolamine (R02056, EC 2.1.1.17). Catalysed by phosphatidylethanolamine/phosphatidyl-N-methylethanolamine N-methyltransferase: B932_0129.
2. Phosphatidyl-N-methylethanolamine => Phosphatidyl-N-dimethylethanolamine. S-Adenosyl-L-methionine + Phosphatidyl-N-methylethanolamine <=> S-Adenosyl-L-homocysteine + Phosphatidyl-N-dimethylethanolamine (R03424, EC 2.1.1.71). Catalysed by phosphatidylethanolamine/phosphatidyl-N-methylethanolamine N-methyltransferase: B932_0129.
3. Phosphatidyl-N-dimethylethanolamine => Phosphatidylcholine. S-Adenosyl-L-methionine + Phosphatidyl-N-dimethylethanolamine <=> S-Adenosyl-L-homocysteine + Phosphatidylcholine (R01320, EC 2.1.1.71). Catalysed by phosphatidylethanolamine/phosphatidyl-N-methylethanolamine N-methyltransferase: B932_0129.

Phosphatidylethanolamine (PE) biosynthesis, PA => PS => PE (module M00093, complete in this genome):
1. Phosphatidate => CDP-diacylglycerol. CTP + Phosphatidate <=> Diphosphate + CDP-diacylglycerol (R01799, EC 2.7.7.41). Catalysed by phosphatidate cytidylyltransferase: B932_0256.
2. CDP-diacylglycerol => Phosphatidylserine. CDP-diacylglycerol + L-Serine <=> CMP + Phosphatidylserine (R01800, EC 2.7.8.8). Catalysed by CDP-diacylglycerol---serine O-phosphatidyltransferase: B932_2104.
3. Phosphatidylserine => Phosphatidylethanolamine. Phosphatidylserine <=> Phosphatidylethanolamine + CO2 (R02055, EC 4.1.1.65). Catalysed by phosphatidylserine decarboxylase: B932_2105.

Further reactions:
- Phosphatidylcholine => Choline phosphate + 1,2-Diacyl-sn-glycerol. Phosphatidylcholine + H2O <=> 1,2-Diacyl-sn-glycerol + Choline phosphate (R01312, EC 3.1.4.3). Catalysed by phospholipase C: B932_2815, B932_2851, B932_2854.
- sn-Glycero-3-phosphocholine => sn-Glycerol 3-phosphate + Choline. sn-Glycero-3-phosphocholine + H2O <=> Choline + sn-Glycerol 3-phosphate (R01030, EC 3.1.4.46). Catalysed by glycerophosphoryl diester phosphodiesterase: B932_0315, B932_1576.
- sn-Glycerol 3-phosphate <=> Glycerone phosphate. sn-Glycerol 3-phosphate + NAD+ <=> Glycerone phosphate + NADH + H+ (R00842, EC 1.1.1.94). Catalysed by glycerol-3-phosphate dehydrogenase (NAD(P)+): B932_0109.
- 1-Acyl-sn-glycerol 3-phosphate => Phosphatidate. Phosphatidate + CoA <=> 1-Acyl-sn-glycerol 3-phosphate + Acyl-CoA (R02241, EC 2.3.1.51). Catalysed by 1-acyl-sn-glycerol-3-phosphate acyltransferase: B932_2113.
- sn-Glycerol 3-phosphate <=> Glycerone phosphate. sn-Glycerol 3-phosphate + NADP+ <=> Glycerone phosphate + NADPH + H+ (R00844, EC 1.1.1.94). Catalysed by glycerol-3-phosphate dehydrogenase (NAD(P)+): B932_0109.
- sn-Glycerol 3-phosphate <=> Glycerone phosphate. sn-Glycerol 3-phosphate + FAD <=> Glycerone phosphate + FADH2 (R00848, EC 1.1.5.3). Catalysed by glycerol-3-phosphate dehydrogenase: B932_3429, B932_3441.
- sn-Glycerol 3-phosphate => 1-Acyl-sn-glycerol 3-phosphate. Acyl phosphate + sn-Glycerol 3-phosphate <=> 1-Acyl-sn-glycerol 3-phosphate + Orthophosphate (R12241, EC 2.3.1.275). Catalysed by acyl phosphate:glycerol-3-phosphate acyltransferase: B932_0859.
- Phosphatidylethanolamine => Ethanolamine phosphate + 1,2-Diacyl-sn-glycerol. Phosphatidylethanolamine + H2O <=> 1,2-Diacyl-sn-glycerol + Ethanolamine phosphate (R02052, EC 3.1.4.3). Catalysed by phospholipase C: B932_2815, B932_2851, B932_2854.
- Ethanolamine <=> Acetaldehyde. Ethanolamine <=> Acetaldehyde + Ammonia (R00749, EC 4.3.1.7). Catalysed by ethanolamine ammonia-lyase large subunit: B932_2860; ethanolamine ammonia-lyase small subunit: B932_2861.
- sn-Glycero-3-phosphoethanolamine => Ethanolamine + sn-Glycerol 3-phosphate. sn-Glycero-3-phosphoethanolamine + H2O <=> Ethanolamine + sn-Glycerol 3-phosphate (R01470, EC 3.1.4.46). Catalysed by glycerophosphoryl diester phosphodiesterase: B932_0315, B932_1576.
- CDP-diacylglycerol => Phosphatidate. CDP-diacylglycerol + H2O <=> CMP + Phosphatidate (R01797, EC 3.6.1.26). Catalysed by CDP-diacylglycerol pyrophosphatase: B932_0041.
- CDP-diacylglycerol => Phosphatidylglycerophosphate. CDP-diacylglycerol + sn-Glycerol 3-phosphate <=> CMP + Phosphatidylglycerophosphate (R01801, EC 2.7.8.5). Catalysed by CDP-diacylglycerol---glycerol-3-phosphate 3-phosphatidyltransferase: B932_2727.
- Phosphatidylglycerol => 1,2-Diacyl-sn-glycerol + 1,2-Diacyl-sn-glycerol. Phosphatidylglycerol + H2O <=> 1,2-Diacyl-sn-glycerol + sn-Glycerol 3-phosphate (R02027, EC 3.1.4.3). Catalysed by phospholipase C: B932_2815, B932_2851, B932_2854.
- Phosphatidylglycerol => Cardiolipin. 2 Phosphatidylglycerol <=> Cardiolipin + Glycerol (R07390, EC 2.7.8.-). Catalysed by cardiolipin synthase A/B: B932_2453.

Modules complete in this genome:
- Phosphatidylcholine (PC) biosynthesis, PE => PC (M00091)
- Phosphatidylethanolamine (PE) biosynthesis, PA => PS => PE (M00093)
